L-isoleucine biosynthesis in Segatella salivae DSM 15606

Class: Amino-acid biosynthesis. Proteins placed by automatic annotation (unreviewed entries).

Sub-pathway: L-isoleucine from 2-oxobutanoate
Step 1 of 4: acetolactate synthase (EC 2.2.1.6). Genes: ilvN (HMPREF9420_1216, E6MNZ8), ilvB (HMPREF9420_1217, E6MNZ9)
  2 pyruvate + H(+) = (2S)-2-acetolactate + CO2 [RHEA:25249]
Step 3 of 4: dihydroxy-acid dehydratase (EC 4.2.1.9). Genes: ilvD (HMPREF9420_1218, E6MP00)
  (2R)-2,3-dihydroxy-3-methylbutanoate = 3-methyl-2-oxobutanoate + H2O [RHEA:24809]
  (2R,3R)-2,3-dihydroxy-3-methylpentanoate = (S)-3-methyl-2-oxopentanoate + H2O [RHEA:27694]
Step 4 of 4: branched-chain-amino-acid transaminase (EC 2.6.1.42). Genes: ilvE (HMPREF9420_0990, E6MNC2)
  L-leucine + 2-oxoglutarate = 4-methyl-2-oxopentanoate + L-glutamate [RHEA:18321]
  L-valine + 2-oxoglutarate = 3-methyl-2-oxobutanoate + L-glutamate [RHEA:24813]
  L-isoleucine + 2-oxoglutarate = (S)-3-methyl-2-oxopentanoate + L-glutamate [RHEA:24801]

Not placed at a step:
Other members. Genes: ilvC (HMPREF9420_1214, E6MNZ6)
